EMBL GEMs Lentibacillus jeotgali Grbi: Membrane Lipid Metabolism
Organism: Lentibacillus jeotgali Grbi
42 reactions and 29 genes.
The model file names no subsystems; reactions are grouped by the subsystem or pathway that their identifiers have in BiGG, VMH, KEGG or MetaCyc, so a group may be only a fragment of its pathway.

- 3-Oxododecanoyl-CoA + CoA → Acetyl-CoA + Decanoyl-CoA (n-C10:0CoA) in the cytosol. Acetyl-CoA C-acyltransferase (decanoyl-CoA) (r) (EC 2.3.1.9), encoded by WP_010530131.1.
- 2 Acetyl-CoA ⇌ Acetoacetyl-CoA + CoA in the cytosol. Acetyl-CoA C-acetyltransferase (EC 2.3.1.9), encoded by WP_010529556.1 or WP_010529558.1 or WP_010530131.1 or WP_010531551.1.
- Acetoacetyl-CoA + H+ + NADH ⇌ (S)-3-Hydroxybutanoyl-CoA + NAD+ in the cytosol. 3-hydroxyacyl-CoA dehydrogenase (acetoacetyl-CoA) (EC 1.1.1.35), encoded by WP_010530128.1.
- (S)-3-Hydroxybutanoyl-CoA ⇌ Crotonoyl-CoA + H2O in the cytosol. 3-hydroxyacyl-CoA dehydratase (3-hydroxybutanoyl-CoA) (EC 4.2.1.55), encoded by WP_010530093.1 or WP_010530129.1 or WP_010530156.1.
- Butanoyl-CoA + FAD ⇌ Crotonoyl-CoA + FADH2 in the cytosol. Acyl-CoA dehydrogenase (butanoyl-CoA) (EC 1.3.99.3), encoded by WP_010529658.1 or WP_010530077.1 or WP_010530130.1.
- Acetyl-CoA + Butanoyl-CoA ⇌ 3-Oxohexanoyl-CoA + CoA in the cytosol. Acetyl-CoA C-acyltransferase (butanoyl-CoA) (r) (EC 2.3.1.9), encoded by WP_010530131.1 or WP_010532201.1.
- 3-Oxohexanoyl-CoA + H+ + NADH ⇌ (S)-3-Hydroxyhexanoyl-CoA + NAD+ in the cytosol. 3-hydroxyacyl-CoA dehydrogenase (3-oxohexanoyl-CoA) (EC 1.1.1.35), encoded by WP_010530128.1 or WP_010532200.1.
- (S)-3-Hydroxyhexanoyl-CoA ⇌ H2O + Trans-Hex-2-enoyl-CoA in the cytosol. 3-hydroxyacyl-CoA dehydratase (3-hydroxyhexanoyl-CoA) (EC 4.2.1.74), encoded by WP_010530093.1 or WP_010530129.1 or WP_010530156.1 or WP_010530743.1 or WP_010532454.1.
- FAD + Hexanoyl-CoA (n-C6:0CoA) ⇌ FADH2 + Trans-Hex-2-enoyl-CoA in the cytosol. Acyl-CoA dehydrogenase (hexanoyl-CoA) (EC 1.3.99.3), encoded by WP_010529658.1 or WP_010530077.1 or WP_010530130.1.
- Acetyl-CoA + Hexanoyl-CoA (n-C6:0CoA) ⇌ 3-Oxooctanoyl-CoA + CoA in the cytosol. Acetyl-CoA C-acyltransferase (hexanoyl-CoA) (r) (EC 2.3.1.9), encoded by WP_010530131.1 or WP_010532201.1.
- 3-Oxooctanoyl-CoA + H+ + NADH ⇌ (S)-3-Hydroxyoctanoyl-CoA + NAD+ in the cytosol. 3-hydroxyacyl-CoA dehydrogenase (3-oxooctanoyl-CoA) (EC 1.1.1.35), encoded by WP_010530128.1 or WP_010532200.1.
- (S)-3-Hydroxyoctanoyl-CoA ⇌ H2O + Trans-Oct-2-enoyl-CoA in the cytosol. 3-hydroxyacyl-CoA dehydratase (3-hydroxyoctanoyl-CoA) (EC 4.2.1.74), encoded by WP_010530093.1 or WP_010530129.1 or WP_010530156.1 or WP_010530743.1 or WP_010532454.1.
- FAD + Octanoyl-CoA (n-C8:0CoA) ⇌ FADH2 + Trans-Oct-2-enoyl-CoA in the cytosol. Acyl-CoA dehydrogenase (octanoyl-CoA) (EC 1.3.99.3), encoded by WP_010530077.1 or WP_010530130.1.
- Acetyl-CoA + Octanoyl-CoA (n-C8:0CoA) ⇌ 3-Oxodecanoyl-CoA + CoA in the cytosol. Acetyl-CoA C-acyltransferase (octanoyl-CoA) (r) (EC 2.3.1.9), encoded by WP_010530131.1 or WP_010532201.1.
- 3-Oxodecanoyl-CoA + H+ + NADH ⇌ (S)-3-Hydroxydecanoyl-CoA + NAD+ in the cytosol. 3-hydroxyacyl-CoA dehydrogenase (3-oxodecanoyl-CoA) (EC 1.1.1.35), encoded by WP_010530128.1 or WP_010532200.1.
- (S)-3-Hydroxydecanoyl-CoA ⇌ Trans-Dec-2-enoyl-CoA + H2O in the cytosol. 3-hydroxyacyl-CoA dehydratase (3-hydroxydecanoyl-CoA) (EC 4.2.1.74), encoded by WP_010530093.1 or WP_010530129.1 or WP_010530156.1 or WP_010530743.1 or WP_010532454.1.
- Decanoyl-CoA (n-C10:0CoA) + FAD ⇌ Trans-Dec-2-enoyl-CoA + FADH2 in the cytosol. Acyl-CoA dehydrogenase (decanoyl-CoA) (EC 1.3.99.3), encoded by WP_010530077.1 or WP_010530130.1.
- Acetyl-CoA + Dodecanoyl-CoA (n-C12:0CoA) ⇌ 3-Oxotetradecanoyl-CoA + CoA in the cytosol. Acetyl-CoA C-acyltransferase (dodecanoyl-CoA) (r) (EC 2.3.1.9), encoded by WP_010530131.1.
- 3-Oxotetradecanoyl-CoA + H+ + NADH ⇌ (S)-3-Hydroxytetradecanoyl-CoA + NAD+ in the cytosol. 3-hydroxyacyl-CoA dehydrogenase (3-oxotetradecanoyl-CoA) (EC 1.1.1.35), encoded by WP_010530128.1 or WP_010532200.1.
- (S)-3-Hydroxytetradecanoyl-CoA ⇌ H2O + Trans-Tetradec-2-enoyl-CoA in the cytosol. 3-hydroxyacyl-CoA dehydratase (3-hydroxytetradecanoyl-CoA) (EC 4.2.1.74), encoded by WP_010530093.1 or WP_010530129.1 or WP_010530156.1 or WP_010530743.1 or WP_010532454.1.
- FAD + Tetradecanoyl-CoA (n-C14:0CoA) ⇌ FADH2 + Trans-Tetradec-2-enoyl-CoA in the cytosol. Acyl-CoA dehydrogenase (tetradecanoyl-CoA) (EC 1.3.99.3), encoded by WP_010530077.1 or WP_010530130.1.
- Tetradecenoyl-CoA (n-C14:1CoA) ⇌ Trans-Tetradec-2-enoyl-CoA in the cytosol. 3-cis-2-trans-enoyl-CoA isomerase (EC 5.3.3.8), encoded by WP_010530093.1 or WP_010530129.1 or WP_010530156.1.
- Acetyl-CoA + Tetradecanoyl-CoA (n-C14:0CoA) ⇌ 3-Oxohexadecanoyl-CoA + CoA in the cytosol. Acetyl-CoA C-acyltransferase (tetradecanoyl-CoA) (r) (EC 2.3.1.9), encoded by WP_010530131.1 or WP_010532201.1.
- 3-Oxohexadecanoyl-CoA + H+ + NADH ⇌ (S)-3-Hydroxyhexadecanoyl-CoA + NAD+ in the cytosol. 3-hydroxyacyl-CoA dehydrogenase (3-oxohexadecanoyl-CoA) (EC 1.1.1.35), encoded by WP_010530128.1 or WP_010532200.1.
- (S)-3-Hydroxyhexadecanoyl-CoA ⇌ H2O + Trans-Hexadec-2-enoyl-CoA in the cytosol. 3-hydroxyacyl-CoA dehydratase (3-hydroxyhexadecanoyl-CoA) (EC 4.2.1.74), encoded by WP_010530093.1 or WP_010530129.1 or WP_010530156.1 or WP_010530743.1 or WP_010532454.1.
- FAD + Palmitoyl-CoA (n-C16:0CoA) ⇌ FADH2 + Trans-Hexadec-2-enoyl-CoA in the cytosol. Acyl-CoA dehydrogenase (hexadecanoyl-CoA) (EC 1.3.99.3), encoded by WP_010530077.1 or WP_010530130.1.
- Hexadecenoyl-CoA (n-C16:1CoA) ⇌ Trans-Hexadec-2-enoyl-CoA in the cytosol. 3-cis-2-trans-enoyl-CoA isomerase (EC 5.3.3.8), encoded by WP_010530093.1 or WP_010530129.1 or WP_010530156.1.
- 3-Oxooctadecanoyl-CoA + CoA ⇌ Acetyl-CoA + Palmitoyl-CoA (n-C16:0CoA) in the cytosol. Acetyl-CoA acyltransferase (hexadecanoyl-CoA), (r), encoded by WP_010530131.1.
- Acetyl-CoA + ATP + Bicarbonate → ADP + H+ + Malonyl-CoA + Phosphate in the cytosol. Acetyl-CoA carboxylase (EC 6.4.1.2), encoded by (WP_010530742.1 and WP_010530899.1) or (WP_010530798.1 and WP_010530948.1 and WP_010530949.1 and WP_010532407.1 and WP_029329191.1).
- Acyl carrier protein + Malonyl-CoA ⇌ CoA + Malonyl-[acyl-carrier protein] in the cytosol. Malonyl-CoA-ACP transacylase (EC 2.3.1.86), no gene assigned.
- Acetyl-ACP + H+ + Malonyl-[acyl-carrier protein] → Acyl carrier protein + Acetoacetyl-ACP + CO2 in the cytosol. Beta-ketoacyl-ACP synthase (EC 2.3.1.86), encoded by WP_010529702.1 or WP_010530612.1 or WP_010530783.1 or (WP_010529702.1 and WP_010529929.1).
- Acyl carrier protein + Acetyl-CoA ⇌ Acetyl-ACP + CoA in the cytosol. Acetyl-CoA ACP transacylase (EC 2.3.1.86), encoded by WP_010529702.1 or WP_010529929.1.
- Acetyl-CoA + H+ + Malonyl-[acyl-carrier protein] → Acetoacetyl-ACP + CO2 + CoA in the cytosol. Beta-ketoacyl-ACP synthase (2) (EC 2.3.1.180), encoded by WP_010529702.1 or (WP_010529702.1 and WP_010529929.1).
- Dodecanoyl-ACP (n-C12:0ACP) + 2 H+ + Malonyl-[acyl-carrier protein] + NADPH → (R)-3-Hydroxytetradecanoyl-[acyl-carrier protein] + Acyl carrier protein + CO2 + NADP+ in the cytosol. 3-hydroxy-myristoyl-ACP synthesis, encoded by (WP_010529702.1 and WP_010530145.1) or (WP_010529702.1 and WP_010529929.1 and WP_010530161.1) or (WP_010529702.1 and WP_010529929.1 and WP_010530627.1).
- H+ + Malonyl-[acyl-carrier protein] → Acetyl-ACP + CO2 in the cytosol. Malonyl-ACP decarboxylase (EC 4.1.1.87), encoded by WP_010529702.1.
- Dodecanoyl-CoA (n-C12:0CoA) + FAD → Trans-Dodec-2-enoyl-CoA + FADH2 in the cytosol. Acyl-CoA dehydrogenase (dodecanoyl-CoA) (EC 1.3.99.3), encoded by WP_010530077.1 or WP_010530130.1.
- (S)-3-Hydroxydodecanoyl-CoA ⇌ Trans-Dodec-2-enoyl-CoA + H2O in the cytosol. 3-hydroxyacyl-CoA dehydratase (3-hydroxydodecanoyl-CoA) (EC 4.2.1.74), encoded by WP_010530093.1 or WP_010530129.1 or WP_010530156.1.
- FAD + Stearoyl-CoA (n-C18:0CoA) ⇌ FADH2 + Trans-Octadec-2-enoyl-CoA in the cytosol. Acyl-CoA dehydrogenase (octadecanoyl-CoA), encoded by WP_010530077.1 or WP_010530130.1.
- Octadecenoyl-CoA (n-C18:1CoA) ⇌ Trans-Octadec-2-enoyl-CoA in the cytosol. 3-cis-2-trans-enoyl-CoA isomerase (EC 5.3.3.8), encoded by WP_010530093.1 or WP_010530129.1 or WP_010530156.1.
- (S)-3-Hydroxyoctadecanoyl-CoA ⇌ H2O + Trans-Octadec-2-enoyl-CoA in the cytosol. 3-hydroxyacyl-CoA dehydratase (3-hydroxyoctadecanoyl-CoA) (EC 4.2.1.134), encoded by WP_010530093.1 or WP_010530129.1 or WP_010530156.1.
- 3-Oxododecanoyl-CoA + H+ + NADH ⇌ (S)-3-Hydroxydodecanoyl-CoA + NAD+ in the cytosol. 3-hydroxyacyl-CoA dehydrogenase (3-oxododecanoyl-CoA) (EC 1.1.1.35), encoded by WP_010530128.1 or WP_010532200.1.
- 3-Oxooctadecanoyl-CoA + H+ + NADH ⇌ (S)-3-Hydroxyoctadecanoyl-CoA + NAD+ in the cytosol. 3-hydroxyacyl-CoA dehydrogenase (3-oxooctadecanoyl-CoA), peroxisomal (EC 1.1.1.35), encoded by WP_010530128.1.

Genes: WP_010529556.1, WP_010529558.1, WP_010530131.1, WP_010531551.1, WP_010532201.1, WP_010530742.1, WP_010530899.1, WP_010530798.1, WP_010530948.1, WP_010530949.1, WP_010532407.1, WP_029329191.1, WP_010529658.1, WP_010530077.1, WP_010530130.1, WP_010529702.1, WP_010529929.1, WP_010530093.1, WP_010530129.1, WP_010530156.1, WP_010530743.1, WP_010532454.1, WP_010530128.1, WP_010532200.1, WP_010530612.1, WP_010530783.1, WP_010530145.1, WP_010530161.1, WP_010530627.1